Nicotine addiction - Pan paniscus (bonobo)
KEGG pathway pps05033
Organism: Pan paniscus (bonobo) (Eukaryotes > Animals > Mammals > Primates)
Genes are placed on KEGG's reference pathway by orthology. The organism may not use every step.
Class: Human Diseases > Substance dependence

Nicotine is one of the main psychoactive ingredients in tobacco that contributes to the harmful tobacco smoking habit. A common feature of addictive drugs, including nicotine, is that they increase dopamine (DA) release in the nucleus accumbens (NAc). The principal dopaminergic projections to NAc arise from neurons in the ventral tegmental area (VTA). In the VTA, alpha6- and alpha4beta2-containing nAChRs (alpha6*-AChRs and alpha4beta2*-AChRs, respectively) are located on GABAergic terminals and provide inhibitory inputs onto DAergic neuons, while alpha7*-nAChRs are located on glutamatergic terminals and activation of these receptors enhances glutamate release and increases excitability of DAergic neurons. Nicotine acts as an agonist to activate and desensitize these nicotinic acetylcholine receptors (nAChRs). After a short exposure to nicotine, alpha6*- and alpha4beta2*- nAChRs on GABAergic afferents are desensitized, decreasing GABA release and decreasing local inhibition of DA neurons. But the alpha7*-nAChRs on glutamatergic afferents remain active and enhance glutamate excitation of the DA neurons, leading to increased DA release in the NAc -and so facilitate the reinforcing effects of nicotine.

Interactions and regulation (reference wiring, genes placed by orthology)
* Acetylcholine activates CHRNA6.
* Nicotine binds CHRNA6.
* 4-Aminobutanoate activates GABRA5 group (GABRA5, GABRA3, GABRA1, GABRA6, GABRA4, GABRA2, GABRB3, GABRB2, GABRB1, GABRG2, GABRG3, GABRG1, GABRD, GABRE, GABRQ, GABRP, GABRR1, GABRR2, GABRR3).
* Acetylcholine activates CHRNA4/CHRNB2.
* Nicotine binds CHRNA4/CHRNB2.
* Acetylcholine activates 100977072 [CHRNA7].
* Nicotine activates 100977072 [CHRNA7].
* L-Glutamate activates GRIN1 group (GRIN1, GRIN2A, GRIN2B, GRIN2C, GRIN2D, GRIN3A, GRIN3B) and GRIA1 group (GRIA1, GRIA2, GRIA3, GRIA4).

Genes
* CACNA1A (100971898): voltage-dependent P/Q-type calcium channel subunit alpha-1A isoform X4 [K04344]
* CHRNA4 (100970509): neuronal acetylcholine receptor subunit alpha-4 isoform X1 [K04806]
* CHRNA6 (100986473): neuronal acetylcholine receptor subunit alpha-6 isoform X1 [K04808]
* 100977072: neuronal acetylcholine receptor subunit alpha-7 isoform X2 [K04809]
* CHRNB2 (100971342): neuronal acetylcholine receptor subunit beta-2 [K04813]
* CACNA1B (100979369): voltage-dependent N-type calcium channel subunit alpha-1B isoform X6 [K04849]
* GABRA5 (100970387): gamma-aminobutyric acid receptor subunit alpha-5 [K05175]
* GABRA3 (100971836): gamma-aminobutyric acid receptor subunit alpha-3 [K05175]
* GABRA1 (100974376): gamma-aminobutyric acid receptor subunit alpha-1 isoform X1 [K05175]
* GABRA6 (100976047): gamma-aminobutyric acid receptor subunit alpha-6 isoform X2 [K05175]
* GABRA4 (100981073): gamma-aminobutyric acid receptor subunit alpha-4 [K05175]
* GABRA2 (100982741): gamma-aminobutyric acid receptor subunit alpha-2 isoform X3 [K05175]
* GABRB3 (100970969): gamma-aminobutyric acid receptor subunit beta-3 isoform X1 [K05181]
* GABRB2 (100976384): gamma-aminobutyric acid receptor subunit beta-2 isoform X2 [K05181]
* GABRB1 (100980522): gamma-aminobutyric acid receptor subunit beta-1 isoform X1 [K05181]
* GABRD (100980099): gamma-aminobutyric acid receptor subunit delta isoform X1 [K05184]
* GABRE (100972727): gamma-aminobutyric acid receptor subunit epsilon isoform X1 [K05185]
* GABRG2 (100973578): gamma-aminobutyric acid receptor subunit gamma-2 isoform X1 [K05186]
* GABRG3 (100977311): gamma-aminobutyric acid receptor subunit gamma-3 isoform X1 [K05186]
* GABRG1 (100983533): gamma-aminobutyric acid receptor subunit gamma-1 [K05186]
* GABRP (100977971): gamma-aminobutyric acid receptor subunit pi [K05189]
* GABRR1 (100967706): gamma-aminobutyric acid receptor subunit rho-1 [K05190]
* GABRR2 (100968735): gamma-aminobutyric acid receptor subunit rho-2 [K05190]
* GABRR3 (100970587): gamma-aminobutyric acid receptor subunit rho-3 [K05190]
* GABRQ (100971149): gamma-aminobutyric acid receptor subunit theta [K05192]
* GRIA1 (100984407): glutamate receptor 1 isoform X2 [K05197]
* GRIA2 (100979970): glutamate receptor 2 isoform X2 [K05198]
* GRIA3 (100995334): glutamate receptor 3 isoform X1 [K05199]
* GRIA4 (100989781): glutamate receptor 4 isoform X3 [K05200]
* GRIN1 (100987673): glutamate receptor ionotropic, NMDA 1 isoform X1 [K05208]
* GRIN2A (100977852): glutamate receptor ionotropic, NMDA 2A isoform X2 [K05209]
* GRIN2B (100974219): glutamate receptor ionotropic, NMDA 2B [K05210]
* GRIN2C (100989438): glutamate receptor ionotropic, NMDA 2C isoform X1 [K05211]
* GRIN2D (100977548): glutamate receptor ionotropic, NMDA 2D [K05212]
* GRIN3A (100973890): glutamate receptor ionotropic, NMDA 3A [K05213]
* GRIN3B (129394662): glutamate receptor ionotropic, NMDA 3B [K05214]
* SLC17A7 (100972690): vesicular glutamate transporter 1 [K12302]
* SLC17A6 (100993099): vesicular glutamate transporter 2 [K12302]
* SLC17A8 (100993589): vesicular glutamate transporter 3 [K12302]
* SLC32A1 (100990783): vesicular inhibitory amino acid transporter [K15015]
